Organism: Schrenkiella parvula
Source: MapMan bin assignment (PLAZA 5.0)

Genes assigned to this bin (1):
- Sp7g25770

MapMan bin: Photosynthesis > photophosphorylation > photosystem II > photosynthetic acclimation > regulatory phosphorylation > phosphatase (PPH1/TAP38)
Identifier: 1.1.1.5.1.3
Parent bin: Photosynthesis > photophosphorylation > photosystem II > photosynthetic acclimation > regulatory phosphorylation
